L-cysteine biosynthesis in Sulfitobacter sabulilitoris

Class: Amino-acid biosynthesis. Proteins placed by automatic annotation (unreviewed entries).

Sub-pathway: L-cysteine from L-serine
Step 1 of 2: serine O-acetyltransferase (EC 2.3.1.30). Genes: cysE (FDT80_01615, A0A5S3PMD8)
  L-serine + acetyl-CoA = O-acetyl-L-serine + CoA [RHEA:24560]
